# DNA damage response > homologous recombination repair (HR) > single-strand annealing (SSA) pathway > protein factor (RAD51D)

Organism: Oropetium thomaeum
Source: MapMan bin assignment (PLAZA 5.0)

Genes assigned to this bin (1):
- Ot_Chr7_g13602

Identifier: 14.3.8.2
Parent bin: DNA damage response > homologous recombination repair (HR) > single-strand annealing (SSA) pathway
